beta-Alanine metabolism - Desulfoscipio gibsoniae
KEGG pathway dgi00410
Organism: Desulfoscipio gibsoniae (Prokaryotes > Bacteria > Clostridia > Desulfoscipio)
The steps and any description are KEGG's general ones. This genome's genes are matched to them by orthology.
Class: Metabolism > Metabolism of other amino acids

[Reactions]
- Propanoyl-CoA <=> Propenoyl-CoA. Electron-transferring flavoprotein + Propanoyl-CoA <=> Reduced electron-transferring flavoprotein + Propenoyl-CoA (R04432, EC 1.3.8.1). Catalysed by butyryl-CoA dehydrogenase: Desgi_1918.
- Propenoyl-CoA <=> 3-Hydroxypropionyl-CoA. 3-Hydroxypropionyl-CoA <=> Propenoyl-CoA + H2O (R03045, EC 4.2.1.17). Catalysed by 3-hydroxyacyl-CoA dehydrogenase / enoyl-CoA hydratase / 3-hydroxybutyryl-CoA epimerase: Desgi_4020.
- beta-Alanine <=> 3-Oxopropanoate. beta-Alanine + 2-Oxoglutarate <=> 3-Oxopropanoate + L-Glutamate (R00908, EC 2.6.1.19, 2.6.1.55). Catalysed by 4-aminobutyrate aminotransferase / (S)-3-amino-2-methylpropionate transaminase / 5-aminovalerate transaminase: Desgi_4599, Desgi_3900; taurine---2-oxoglutarate transaminase: Desgi_2914.
- beta-Alanine => Pantothenate. ATP + (R)-Pantoate + beta-Alanine <=> AMP + Diphosphate + Pantothenate (R02473, EC 6.3.2.1). Catalysed by pantoate--beta-alanine ligase: Desgi_0287.
- L-Aspartate => beta-Alanine. L-Aspartate <=> beta-Alanine + CO2 (R00489, EC 4.1.1.11). Catalysed by aspartate 1-decarboxylase: Desgi_0288.
- 5,6-Dihydrouracil <=> 3-Ureidopropionate. 5,6-Dihydrouracil + H2O <=> 3-Ureidopropionate (R02269, EC 3.5.2.2). Catalysed by dihydropyrimidinase: Desgi_1122.
- 3-Ureidopropionate <=> beta-Alanine. 3-Ureidopropionate + H2O <=> beta-Alanine + CO2 + Ammonia (R00905, EC 3.5.1.6). Catalysed by beta-ureidopropionase: Desgi_2386.
